Pentose phosphate pathway in Hyphomicrobium facile

Class: Carbohydrate degradation. Proteins placed by automatic annotation (unreviewed entries).

Sub-pathway: D-ribose 5-phosphate from D-ribulose 5-phosphate (non-oxidative stage)
Step 1 of 1: ribose-5-phosphate isomerase (EC 5.3.1.6). Genes: rpiA (SAMN04488557_4142, A0A1I7NWS2)
  aldehydo-D-ribose 5-phosphate = D-ribulose 5-phosphate [RHEA:14657]

Sub-pathway: D-glyceraldehyde 3-phosphate and beta-D-fructose 6-phosphate from D-ribose 5-phosphate and D-xylulose 5-phosphate (non-oxidative stage)
Step 2 of 3: transaldolase (EC 2.2.1.2). Genes: tal (SAMN04488557_2469, A0A1I7NK73), tal (SAMN04488557_3212, A0A1I7NS89)
  D-sedoheptulose 7-phosphate + D-glyceraldehyde 3-phosphate = D-erythrose 4-phosphate + beta-D-fructose 6-phosphate [RHEA:17053]

Sub-pathway: D-ribulose 5-phosphate from D-glucose 6-phosphate (oxidative stage)
Step 1 of 3: glucose-6-phosphate dehydrogenase (NADP(+)) (EC 1.1.1.49); glucose-6-phosphate dehydrogenase [NAD(P)(+)] (EC 1.1.1.363). Genes: zwf (SAMN04488557_2467, A0A1I7NJZ3)
  D-glucose 6-phosphate + NADP(+) = 6-phospho-D-glucono-1,5-lactone + NADPH + H(+) [RHEA:15841]
Step 2 of 3: 6-phosphogluconolactonase (EC 3.1.1.31). Genes: pgl (SAMN04488557_2465, A0A1I7NK29)
  6-phospho-D-glucono-1,5-lactone + H2O = 6-phospho-D-gluconate + H(+) [RHEA:12556]

Not placed at a step:
Other members. Genes: SAMN04488557_2468 (A0A1I7NJW9)
